Ribosome 30S subunit in Candidatus Hydrogenosomobacter endosymbioticus

Genome GCF_021654655.1 (Alphaproteobacteria); 21 of 21 orthologous groups present.

- RpsA, Ribosomal protein S1 (COG0539): HYD_RS00510 (WP_272876443.1, 569 aa)
- RpsB, Ribosomal protein S2 (COG0052): HYD_RS00030 (WP_236865081.1, 265 aa)
- RpsC, Ribosomal protein S3 (COG0092): HYD_RS00405 (WP_236865210.1, 225 aa)
- RpsD, Ribosomal protein S4 or related protein (COG0522): HYD_RS03400 (WP_236864928.1, 205 aa)
- RpsE, Ribosomal protein S5 (COG0098): HYD_RS00700 (WP_236865304.1, 182 aa)
- RpsF, Ribosomal protein S6 (COG0360): HYD_RS01305 (WP_236865559.1, 211 aa)
- RpsG, Ribosomal protein S7 (COG0049): HYD_RS00175 (WP_236865130.1, 157 aa)
- RpsH, Ribosomal protein S8 (COG0096): HYD_RS00685 (WP_236865299.1, 129 aa)
- RpsI, Ribosomal protein S9 (COG0103): HYD_RS00430 (WP_236865825.1, 125 aa)
- RpsJ, Ribosomal protein S10 (COG0051): HYD_RS03745 (WP_236865049.1, 104 aa)
- RpsK, Ribosomal protein S11 (COG0100): HYD_RS01915 (WP_236864416.1, 126 aa)
- RpsL, Ribosomal protein S12 (COG0048): HYD_RS00425 (WP_236865218.1, 124 aa)
- RpsM, Ribosomal protein S13 (COG0099): HYD_RS01920 (WP_236864418.1, 124 aa)
- RpsN, Ribosomal protein S14 (COG0199): HYD_RS00680 (WP_236865297.1, 101 aa)
- RpsO, Ribosomal protein S15P/S13E (COG0184): HYD_RS02030 (WP_236864449.1, 89 aa)
- RpsP, Ribosomal protein S16 (COG0228): HYD_RS01695 (WP_272876446.1, 123 aa)
- RpsQ, Ribosomal protein S17 (COG0186): HYD_RS00420 (WP_236865216.1, 81 aa)
- RpsR, Ribosomal protein S18 (COG0238): HYD_RS01305 (WP_236865559.1, 211 aa)
- RpsS, Ribosomal protein S19 (COG0185): HYD_RS00395 (WP_236865206.1, 95 aa)
- RpsT, Ribosomal protein S20 (COG0268): HYD_RS03795 (WP_236865070.1, 86 aa)
- RpsU, Ribosomal protein S21 (COG0828): HYD_RS02895 (WP_236864761.1, 68 aa)
